# O-Antigen repeat unit biosynthesis - Chondrocystis sp. NIES-4102
KEGG pathway chon00542
Organism: Chondrocystis sp. NIES-4102 (Prokaryotes > Bacteria > Cyanobacteriota > Chondrocystis)
Projected from a reference pathway through KEGG orthologs, so not all of it need apply to this organism.
Class: Metabolism > Glycan biosynthesis and metabolism

[Genes]
NIES4102_37340: putative glycosyl transferase [K02851; EC 2.7.8.33, 2.7.8.35]
